# Protein biosynthesis > ribosome biogenesis > large ribosomal subunit (LSU) > LSU proteome > component RPL36a

Organism: Medicago truncatula
Source: MapMan bin assignment (PLAZA 5.0)

Genes assigned to this bin (3):
- Medtr2g008180
- Medtr4g094308
- Medtr7g100280

Identifier: 17.1.2.1.38
Parent bin: Protein biosynthesis > ribosome biogenesis > large ribosomal subunit (LSU) > LSU proteome
